Organism: Chenopodium quinoa
Source: MapMan bin assignment (PLAZA 5.0)

Genes assigned to this bin (2):
- LOC110689296 (protein APEM9-like)
- LOC110718197 (protein APEM9-like)

MapMan bin: Protein translocation > peroxisome > importomer translocation system > receptor export system > PEX1-PEX6 membrane anchor component PEX26
Identifier: 23.4.1.5.2
Parent bin: Protein translocation > peroxisome > importomer translocation system > receptor export system
